Pathway: RNA polymerase - Hylemonella gracilis
KEGG pathway hgr03020
Organism: Hylemonella gracilis (Prokaryotes > Bacteria > Betaproteobacteria > Hylemonella)
Genes are placed on KEGG's reference pathway by orthology. The organism may not use every step.
Class: Genetic Information Processing > Transcription

[Genes]
- rpoB (DW355_04895): DNA-directed RNA polymerase subunit beta [K03043; EC 2.7.7.6]
- rpoC (DW355_04900): DNA-directed RNA polymerase subunit beta' [K03046; EC 2.7.7.6]
- DW355_01380: DNA-directed RNA polymerase subunit alpha [K03040; EC 2.7.7.6]
- DW355_06875: DNA-directed RNA polymerase subunit omega [K03060; EC 2.7.7.6]
